110505.10 (emmamglass/ProbioticsAndWomensHealth): Carbon fixation in photosynthetic organisms
Organism: Mycobacterium heckeshornense
3 reactions and 5 genes.
The model file names no subsystems; reactions are grouped by the subsystem or pathway that their identifiers have in BiGG, VMH, KEGG or MetaCyc, so a group may be only a fragment of its pathway.
Identifiers like mxe:MYXE_25510 are KEGG genes, often of other species, which seem to stand in for this genome's matching genes.

1. D-fructose-6-phosphate D-erythrose-4-phosphate-lyase (adding phosphate, acetyl-phosphate-forming) (rxn15060_c), EC 4.1.2.22
   6-O-phosphonato-beta-D-fructofuranose + Phosphate => H2O + Acetylphosphate + D-Erythrose4-phosphate  (cytosol)
   Genes: mxe:MYXE_25510

2. Sedoheptulose 1,7-Bisphosphate D-Glyceraldehyde-3-Phosphate-Lyase (rxn31868_c), EC 4.1.2.-, 4.1.2.13
   Glycerone-phosphate + D-Erythrose4-phosphate <=> Sedoheptulose 1,7-bisphosphate  (cytosol)
   Genes: mxe:MYXE_44470

3. Transketolase, Putative (rxn31366_c), EC 2.2.1.1
   D-fructose-6-phosphate + Glyceraldehyde3-phosphate <=> D-Xylulose5-phosphate + D-Erythrose4-phosphate  (cytosol)
   Genes: apv:Apar_0129 or mxe:MYXE_28810 or rfa:A3L23_04943